Organism: Glycine max
Source: MapMan bin assignment (PLAZA 5.0)

Genes assigned to this bin (1):
- LOC100801335 (double-strand break repair protein MRE11)

MapMan bin: DNA damage response > homologous recombination repair (HR) > DNA resection MRE11-RAD50-NBS1 (MRN) complex > component MRE11
Identifier: 14.3.3.1
Parent bin: DNA damage response > homologous recombination repair (HR) > DNA resection MRE11-RAD50-NBS1 (MRN) complex
